Target: Fam110c
Organism: Mus musculus (translated from human by orthology)
Identifier: Q8VE94
Protein name: Protein FAM110C

Regulation collected from pathway and interaction resources:
1. Foxp3 (Forkhead box protein P3) regulates transcription of Fam110c [HTRIdb; PMID 20554955]
2. Pgr (Progesterone receptor) induces transcription of Fam110c [ExTRI, NTNU.Curated; PMID 22460667]
3. Binding partners, no direction known: Csnk1e [HINT, IntAct, Lit-BM-17; PMID 32707033, 33961781, 21988832, 23455922]